# Cell wall organisation > pectin > modification and degradation > pectin-dependent cell adhesion

Organism: Physcomitrium patens
Source: MapMan bin assignment (MapMan store resource 542)

Cell wall organisation > pectin > modification and degradation > pectin-dependent cell adhesion > fucosyl transferase (ESMD) (4):
pp3c20_18402v3.1, pp3c23_8630v3.1, pp3c8_8080v3.1, pp3c20_18400v3.1

Cell wall organisation > pectin > modification and degradation > pectin-dependent cell adhesion > fucosyl transferase (FRB) (5):
pp3c15_23450v3.1 pp3c12_17240v3.1 pp3c3_19550v3.1 pp3c9_24780v3.1 pp3c4_12430v3.1

Cell wall organisation > pectin > modification and degradation > pectin-dependent cell adhesion > regulatory protein (ELMO) (1):
pp3c12_7380v3.1

Identifier: 21.3.5.5
Parent bin: Cell wall organisation > pectin > modification and degradation
Child terms with annotated genes: Cell wall organisation > pectin > modification and degradation > pectin-dependent cell adhesion > fucosyl transferase (ESMD) (4); Cell wall organisation > pectin > modification and degradation > pectin-dependent cell adhesion > fucosyl transferase (FRB) (5); Cell wall organisation > pectin > modification and degradation > pectin-dependent cell adhesion > regulatory protein (ELMO) (1)
